Sulfur relay system - Sulfurovum sp. NBC37-1
KEGG pathway sun04122
Organism: Sulfurovum sp. NBC37-1 (Prokaryotes > Bacteria > Campylobacterota > Sulfurovum)
Genes are placed on KEGG's reference pathway by orthology. The organism may not use every step.
Class: Genetic Information Processing > Folding, sorting and degradation

## Interactions and regulation (reference wiring, genes placed by orthology)
  SUN_0110 [moaD] binds SUN_1787 [moeB]/SUN_2349 [moeZR].
  SUN_0110 [moaD] activates SUN_0111 [MOCS2B].
  iscS activates SUN_1787 [moeB]/SUN_2349 [moeZR].
  iscS activates thiI.

## Genes
  trmU (SUN_1043): tRNA (5-methylaminomethyl-2-thiouridylate)-methyltransferase [K00566; EC 2.8.1.13]
  thiI (SUN_1482): thiamin biosynthesis protein ThiI [K03151; EC 2.8.1.4]
  thiS (SUN_0528): sulfur carrier protein [K03154]
  SUN_0111: molybdenum cofactor biosynthesis protein E [K03635; EC 2.8.1.12]
  SUN_0110: sulfur-carrier protein [K03636]
  moaC (SUN_0070): molybdenum cofactor biosynthesis protein C [K03637; EC 4.6.1.17]
  moaA (SUN_0211): molybdenum cofactor biosynthesis protein A [K03639; EC 4.1.99.22]
  SUN_1171: molybdenum cofactor biosynthesis protein B [K03831; EC 2.7.7.75]
  iscS (SUN_0007): cysteine desulfurase [K04487; EC 2.8.1.7]
  SUN_1787: ThiF/MoeB/HesA family protein [K21029; EC 2.7.7.80]
  SUN_2349: conserved hypothetical protein [K21147; EC 2.7.7.80, 2.7.7.-, 2.8.1.11, 2.8.1.-]
